Sulfur metabolism in Photobacterium aquae CGMCC 1 12159
Subsystem of EMBL GEMs Photobacterium aquae CGMCC 1 12159, a genome-scale metabolic model of Photobacterium aquae CGMCC 1 12159. It holds 4 reactions and 3 genes.
The model file names no subsystems; reactions are grouped by the subsystem or pathway that their identifiers have in BiGG, VMH, KEGG or MetaCyc, so a group may be only a fragment of its pathway.

1. FMNH2 dependent monooxygenase
   Reduced FMN + O2 + Taurine -> Aminoacetaldehyde + FMN + H+ + H2O + Sulfite  (cytosol)

2. Aminoacetaldehyde oxidation
   Aminoacetaldehyde + H2O + NAD+ -> Glycine + 2 H+ + NADH  (cytosol)
   Genes: WP_047878029.1

3. Sulfite reductase (NADPH2), EC 1.8.1.2
   5 H+ + 3 NADPH + Sulfite -> 3 H2O + Hydrogen sulfide + 3 NADP+  (cytosol)
   Genes: WP_047881159.1 and WP_047881160.1

4. Thiosulfate Reductase, EC 2.8.1.3
   2 Reduced glutathione + Thiosulfate <-> Oxidized glutathione + Hydrogen sulfide + Sulfite  (cytosol)

Genes: WP_047878029.1, WP_047881159.1, WP_047881160.1